Organism: Palleronia marisminoris. Proteins placed by automatic annotation (unreviewed entries).

Sub-pathway: L-seryl-tRNA(Sec) from L-serine and tRNA(Sec)
Step 1 of 1: serine--tRNA ligase (EC 6.1.1.11). Genes: serS (PAM7066_02853, A0A1Y5T8P8)
  tRNA(Ser) + L-serine + ATP = L-seryl-tRNA(Ser) + AMP + diphosphate + H(+) [RHEA:12292]
  tRNA(Sec) + L-serine + ATP = L-seryl-tRNA(Sec) + AMP + diphosphate + H(+) [RHEA:42580]

Pathway: selenocysteinyl-tRNA(Sec) biosynthesis (aminoacyl-trna biosynthesis) in Palleronia marisminoris.
